A KEGG organism pathway
Organism: Rickettsia canadensis CA410 (Prokaryotes > Bacteria > Alphaproteobacteria > Rickettsia)
Genes are placed on KEGG's reference pathway by orthology. The organism may not use every step.

Reactions
- Succinate + Quinone => Fumarate + Hydroquinone. Quinone + Succinate <=> Hydroquinone + Fumarate (R02164, EC 1.3.5.1). Catalysed by succinate dehydrogenase flavoprotein subunit: sdhA (RCA_00640); succinate dehydrogenase iron-sulfur subunit: sdhB (RCA_00200); succinate dehydrogenase cytochrome b subunit: RCA_00625; succinate dehydrogenase membrane anchor subunit: RCA_00635.
- Ubiquinone + NADH + H+ => Ubiquinol + NAD+. Ubiquinone + NADH + H+ + 4 H+ <=> Ubiquinol + NAD+ + 4 H+ (R11945, EC 7.1.1.2). Catalysed by NADH-quinone oxidoreductase subunit A: RCA_03330; NADH-quinone oxidoreductase subunit B: RCA_03335; NADH-quinone oxidoreductase subunit C: RCA_03340; NADH-quinone oxidoreductase subunit D: RCA_03350; NADH-quinone oxidoreductase subunit E: RCA_03355; NADH-quinone oxidoreductase subunit F: RCA_00565; NADH-quinone oxidoreductase subunit G: RCA_04710; NADH-quinone oxidoreductase subunit H: RCA_04705; NADH-quinone oxidoreductase subunit I: RCA_04695; NADH-quinone oxidoreductase subunit J: RCA_04665; NADH-quinone oxidoreductase subunit K: RCA_04670; NADH-quinone oxidoreductase subunit L: RCA_04675; NADH-quinone oxidoreductase subunit M: RCA_04680; NADH-quinone oxidoreductase subunit N: RCA_02170.

Other genes on the map
- RCA_01470: Ubiquinol-cytochrome c reductase iron-sulfur subunit [K00411; EC 7.1.1.8]
- RCA_01475: cytochrome b [K00412]
- RCA_01480: cytochrome c1, heme protein precursor [K00413]
- RCA_03410: protoheme IX farnesyltransferase [K02257; EC 2.5.1.141]
- RCA_00850: cytochrome c oxidase subunit III [K02276; EC 7.1.1.9]
- RCA_03050: cytochrome c oxidase polypeptide I [K02274; EC 7.1.1.9]
- RCA_03040: cytochrome c oxidase polypeptide II [K02275; EC 7.1.1.9]
- RCA_03695: cytochrome C oxidase assembly protein [K02258]
- RCA_01400: cytochrome c oxidase assembly protein [K02259; EC 1.17.99.9]
- RCA_01160: cytochrome d ubiquinol oxidase subunit I [K00425; EC 7.1.1.7]
- RCA_01165: cytochrome d ubiquinol oxidase subunit II [K00426; EC 7.1.1.7]
- RCA_01380: cytochrome c [K08738]
- RCA_04740: F0F1 ATP synthase subunit alpha [K02111; EC 7.1.2.2, 7.2.2.1]
- RCA_04730: F0F1 ATP synthase subunit beta [K02112; EC 7.1.2.2, 7.2.2.1]
- RCA_04735: F0F1 ATP synthase subunit gamma [K02115]
- RCA_04745: F0F1 ATP synthase subunit delta [K02113]
- atpC (RCA_04725): F0F1 ATP synthase subunit epsilon [K02114]
- RCA_00095: F0F1 ATP synthase subunit A [K02108]
- RCA_00080: F0F1 ATP synthase subunit B [K02109]
- RCA_00085: F0F1 ATP synthase subunit B' [K02109]
- RCA_00090: F0F1 ATP synthase subunit C [K02110]
- RCA_01800: inorganic pyrophosphatase [K01507; EC 3.6.1.1]

The pathway described above: Oxidative phosphorylation - Rickettsia canadensis CA410
KEGG pathway rcc00190
Class: Metabolism > Energy metabolism

Modules complete in this genome
- NADH:quinone oxidoreductase, prokaryotes (M00144)
- Succinate dehydrogenase, prokaryotes (M00149)
- Cytochrome bc1 complex respiratory unit (M00151)
- Cytochrome c oxidase, prokaryotes (M00155)
- F-type ATPase, prokaryotes and chloroplasts (M00157)
